ecModel (Yeast-Species-GEMs, ec_Komagataella_pastoris_GEM): Fatty acid metabolism (part 1 of 2)
Organism: Komagataella pastoris (genes given as their S. cerevisiae orthologs)
143 reactions and 20 genes.

1. acetyl-CoA C-acyltransferase (palmitoyl-CoA) (No1)
   3-oxooctadecanoyl-CoA [peroxisome] + coenzyme A [peroxisome] + 1.8769e-05 prot_P27796 [cytoplasm] -> acetyl-CoA [peroxisome] + palmitoyl-CoA [peroxisome]
   Genes: POT1 [YIL160C]

2. acyl-CoA oxidase (hexadecanoyl-CoA) (No1)
   oxygen [peroxisome] + palmitoyl-CoA [peroxisome] + 3.5613e-06 prot_P13711 [cytoplasm] -> hexadec-2-enoyl-CoA [peroxisome] + hydrogen peroxide [peroxisome]
   Genes: POX1 [YGL205W]

3. fatty-acid--CoA ligase (hexadecanoate) (reversible) (No1)
   AMP [peroxisome] + diphosphate [peroxisome] + palmitoyl-CoA [peroxisome] + 0.00023148 prot_P39518 [cytoplasm] -> ATP [peroxisome] + coenzyme A [peroxisome] + palmitate [peroxisome]
   Genes: FAA2 [YER015W]

4. fatty-acid--CoA ligase (hexadecanoate) (No1)
   ATP [peroxisome] + coenzyme A [peroxisome] + palmitate [peroxisome] + 0.0095785 prot_P39518 [cytoplasm] -> AMP [peroxisome] + diphosphate [peroxisome] + palmitoyl-CoA [peroxisome]
   Genes: FAA2 [YER015W]

5. acetyl-CoA C-acyltransferase (tetracosanoyl-CoA) (No1)
   3-oxohexacosanoyl-CoA [peroxisome] + coenzyme A [peroxisome] + 1.8769e-05 prot_P27796 [cytoplasm] -> acetyl-CoA [peroxisome] + tetracosanoyl-CoA [peroxisome]
   Genes: POT1 [YIL160C]

6. acyl-CoA oxidase (tetracosanoyl-CoA) (No1)
   oxygen [peroxisome] + tetracosanoyl-CoA [peroxisome] + 3.5613e-06 prot_P13711 [cytoplasm] -> hydrogen peroxide [peroxisome] + trans-tetracos-2-enoyl-CoA [peroxisome]
   Genes: POX1 [YGL205W]

7. acetyl-CoA C-acyltransferase (myristoyl-CoA) (No1)
   3-oxopalmitoyl-CoA [peroxisome] + coenzyme A [peroxisome] + 1.8769e-05 prot_P27796 [cytoplasm] -> acetyl-CoA [peroxisome] + myristoyl-CoA [peroxisome]
   Genes: POT1 [YIL160C]

8. acyl-CoA oxidase (tetradecanoyl-CoA) (No1)
   myristoyl-CoA [peroxisome] + oxygen [peroxisome] + 3.5613e-06 prot_P13711 [cytoplasm] -> hydrogen peroxide [peroxisome] + trans-tetradec-2-enoyl-CoA [peroxisome]
   Genes: POX1 [YGL205W]

9. fatty-acid--CoA ligase (tetradecanoate) (reversible) (No1)
   AMP [peroxisome] + diphosphate [peroxisome] + myristoyl-CoA [peroxisome] + 0.00023148 prot_P39518 [cytoplasm] -> ATP [peroxisome] + coenzyme A [peroxisome] + myristate [peroxisome]
   Genes: FAA2 [YER015W]

10. fatty-acid--CoA ligase (tetradecanoate) (No1)
   ATP [peroxisome] + coenzyme A [peroxisome] + myristate [peroxisome] + 0.0095785 prot_P39518 [cytoplasm] -> AMP [peroxisome] + diphosphate [peroxisome] + myristoyl-CoA [peroxisome]
   Genes: FAA2 [YER015W]

11. acetyl-CoA C-acyltransferase (lauroyl-CoA) (No1)
   3-oxotetradecanoyl-CoA [peroxisome] + coenzyme A [peroxisome] + 1.8769e-05 prot_P27796 [cytoplasm] -> acetyl-CoA [peroxisome] + lauroyl-CoA [peroxisome]
   Genes: POT1 [YIL160C]

12. acyl-CoA oxidase (dodecanoyl-CoA) (No1)
   lauroyl-CoA [peroxisome] + oxygen [peroxisome] + 3.5613e-06 prot_P13711 [cytoplasm] -> hydrogen peroxide [peroxisome] + trans-dodec-2-enoyl-CoA [peroxisome]
   Genes: POX1 [YGL205W]

13. fatty-acid--CoA ligase (dodecanoate) (reversible) (No1)
   AMP [peroxisome] + diphosphate [peroxisome] + lauroyl-CoA [peroxisome] + 0.00023148 prot_P39518 [cytoplasm] -> ATP [peroxisome] + coenzyme A [peroxisome] + laurate [peroxisome]
   Genes: FAA2 [YER015W]

14. fatty-acid--CoA ligase (dodecanoate) (No1)
   ATP [peroxisome] + coenzyme A [peroxisome] + laurate [peroxisome] + 0.0095785 prot_P39518 [cytoplasm] -> AMP [peroxisome] + diphosphate [peroxisome] + lauroyl-CoA [peroxisome]
   Genes: FAA2 [YER015W]

15. acetyl-CoA C-acyltransferase (octanoyl-CoA) (No1)
   3-oxodecanoyl-CoA [peroxisome] + coenzyme A [peroxisome] + 1.8769e-05 prot_P27796 [cytoplasm] -> acetyl-CoA [peroxisome] + octanoyl-CoA [peroxisome]
   Genes: POT1 [YIL160C]

16. acyl-CoA oxidase (octanoyl-CoA) (No1)
   octanoyl-CoA [peroxisome] + oxygen [peroxisome] + 8.0051e-05 prot_P13711 [cytoplasm] -> hydrogen peroxide [peroxisome] + trans-oct-2-enoyl-CoA [peroxisome]
   Genes: POX1 [YGL205W]

17. fatty-acid--CoA ligase (octanoate) (reversible) (No1)
   AMP [peroxisome] + diphosphate [peroxisome] + octanoyl-CoA [peroxisome] + 0.00023148 prot_P39518 [cytoplasm] -> ATP [peroxisome] + coenzyme A [peroxisome] + octanoate [peroxisome]
   Genes: FAA2 [YER015W]

18. fatty-acid--CoA ligase (octanoate) (No1)
   ATP [peroxisome] + coenzyme A [peroxisome] + octanoate [peroxisome] + 0.0095785 prot_P39518 [cytoplasm] -> AMP [peroxisome] + diphosphate [peroxisome] + octanoyl-CoA [peroxisome]
   Genes: FAA2 [YER015W]

19. acetyl-CoA C-acyltransferase (decanoyl-CoA) (No1)
   3-oxolauroyl-CoA [peroxisome] + coenzyme A [peroxisome] + 1.8769e-05 prot_P27796 [cytoplasm] -> acetyl-CoA [peroxisome] + decanoyl-CoA [peroxisome]
   Genes: POT1 [YIL160C]

20. acyl-CoA oxidase (decanoyl-CoA) (No1)
   decanoyl-CoA [peroxisome] + oxygen [peroxisome] + 0.00018155 prot_P13711 [cytoplasm] -> hydrogen peroxide [peroxisome] + trans-dec-2-enoyl-CoA [peroxisome]
   Genes: POX1 [YGL205W]

21. fatty-acid--CoA ligase (decanoate) (reversible) (No1)
   AMP [peroxisome] + decanoyl-CoA [peroxisome] + diphosphate [peroxisome] + 0.00023148 prot_P39518 [cytoplasm] -> ATP [peroxisome] + coenzyme A [peroxisome] + decanoate [peroxisome]
   Genes: FAA2 [YER015W]

22. fatty-acid--CoA ligase (decanoate) (No1)
   ATP [peroxisome] + coenzyme A [peroxisome] + decanoate [peroxisome] + 0.0095785 prot_P39518 [cytoplasm] -> AMP [peroxisome] + decanoyl-CoA [peroxisome] + diphosphate [peroxisome]
   Genes: FAA2 [YER015W]

23. acyl-CoA oxidase (hexacosanoyl-CoA) (No1)
   hexacosanoyl-CoA [peroxisome] + oxygen [peroxisome] + 3.5613e-06 prot_P13711 [cytoplasm] -> hydrogen peroxide [peroxisome] + trans-hexacos-2-enoyl-CoA [peroxisome]
   Genes: POX1 [YGL205W]

24. B-ketoacyl-ACP synthase (acetoacetyl-ACP) (No1)
   acetyl-ACP [mitochondrion] + carboxyacetyl-ACP [mitochondrion] + H+ [mitochondrion] + 5.0413e-07 prot_P32463 [cytoplasm] + 5.0413e-07 prot_P39525 [cytoplasm] -> carbon dioxide [mitochondrion] + ACP1 [mitochondrion] + acetoacetyl-ACP [mitochondrion]
   Genes: CEM1 [YER061C] and ACP1 [YKL192C]

25. 3-oxoacyl-ACP reductase (3-hydroxybutanoyl-ACP) (No1)
   H+ [mitochondrion] + NADPH [mitochondrion] + acetoacetyl-ACP [mitochondrion] + 8.0585e-07 prot_P35731 [cytoplasm] -> NADP(+) [mitochondrion] + 3-hydroxybutanoyl-ACP [mitochondrion]
   Genes: OAR1 [YKL055C]

26. enoyl-ACP reductase (butanoyl-ACP) (No1)
   H+ [mitochondrion] + NADPH [mitochondrion] + trans-but-2-enoyl-ACP [mitochondrion] + 2.1335e-06 prot_P38071 [cytoplasm] -> NADP(+) [mitochondrion] + butanoyl-ACP [mitochondrion]
   Genes: ETR1 [YBR026C]

27. B-ketoacyl-ACP synthase (3-oxo-hexanoyl-ACP) (No1)
   carboxyacetyl-ACP [mitochondrion] + H+ [mitochondrion] + butanoyl-ACP [mitochondrion] + 5.0413e-07 prot_P32463 [cytoplasm] + 5.0413e-07 prot_P39525 [cytoplasm] -> carbon dioxide [mitochondrion] + ACP1 [mitochondrion] + 3-oxo-hexanoyl-ACP [mitochondrion]
   Genes: CEM1 [YER061C] and ACP1 [YKL192C]

28. 3-oxoacyl-ACP reductase (3-hydroxyhexanoyl-ACP) (No1)
   H+ [mitochondrion] + NADPH [mitochondrion] + 3-oxo-hexanoyl-ACP [mitochondrion] + 8.0585e-07 prot_P35731 [cytoplasm] -> NADP(+) [mitochondrion] + 3-hydroxyhexanoyl-ACP [mitochondrion]
   Genes: OAR1 [YKL055C]

29. enoyl-ACP reductase (hexanoyl-ACP) (No1)
   H+ [mitochondrion] + NADPH [mitochondrion] + trans-hex-2-enoyl-ACP [mitochondrion] + 2.1335e-06 prot_P38071 [cytoplasm] -> NADP(+) [mitochondrion] + hexanoyl-ACP [mitochondrion]
   Genes: ETR1 [YBR026C]

30. B-ketoacyl-ACP synthase (3-oxo-octanoyl-ACP) (No1)
   carboxyacetyl-ACP [mitochondrion] + H+ [mitochondrion] + hexanoyl-ACP [mitochondrion] + 5.0413e-07 prot_P32463 [cytoplasm] + 5.0413e-07 prot_P39525 [cytoplasm] -> carbon dioxide [mitochondrion] + ACP1 [mitochondrion] + 3-oxo-octanoyl-ACP [mitochondrion]
   Genes: CEM1 [YER061C] and ACP1 [YKL192C]

31. 3-oxoacyl-ACP reductase (3-hydroxyoctanoyl-ACP) (No1)
   H+ [mitochondrion] + NADPH [mitochondrion] + 3-oxo-octanoyl-ACP [mitochondrion] + 8.0585e-07 prot_P35731 [cytoplasm] -> NADP(+) [mitochondrion] + 3-hydroxyoctanoyl-ACP [mitochondrion]
   Genes: OAR1 [YKL055C]

32. enoyl-ACP reductase (octanoyl-ACP) (No1)
   H+ [mitochondrion] + NADPH [mitochondrion] + trans-oct-2-enoyl-ACP [mitochondrion] + 2.1335e-06 prot_P38071 [cytoplasm] -> NADP(+) [mitochondrion] + octanoyl-ACP [mitochondrion]
   Genes: ETR1 [YBR026C]

33. B-ketoacyl-CoA reductase ((S)-3-hydroxytetradecanoyl-CoA) (No1)
   H+ [endoplasmic reticulum membrane] + 3-oxotetradecanoyl-CoA [endoplasmic reticulum membrane] + NADPH [endoplasmic reticulum membrane] + 8.5734e-10 prot_P38286 [cytoplasm] -> NADP(+) [endoplasmic reticulum membrane] + (S)-3-hydroxytetradecanoyl-CoA [endoplasmic reticulum membrane]
   Genes: IFA38 [YBR159W]

34. B-hydroxyacyl-CoA dehydratase (trans-tetradec-2-enoyl-CoA) (No1)
   (S)-3-hydroxytetradecanoyl-CoA [endoplasmic reticulum membrane] + 6.3131e-11 prot_P40857 [cytoplasm] -> H2O [endoplasmic reticulum membrane] + trans-tetradec-2-enoyl-CoA [endoplasmic reticulum membrane]
   Genes: PHS1 [YJL097W]

35. trans-2-enoyl-CoA reductase (n-C14:0CoA) (No1)
   H+ [endoplasmic reticulum membrane] + NADPH [endoplasmic reticulum membrane] + trans-tetradec-2-enoyl-CoA [endoplasmic reticulum membrane] + 2.1335e-06 prot_Q99190 [cytoplasm] -> myristoyl-CoA [endoplasmic reticulum membrane] + NADP(+) [endoplasmic reticulum membrane]
   Genes: TSC13 [YDL015C]

36. fatty-acid--CoA ligase (tetradecanoate), ER membrane (reversible) (No1)
   myristoyl-CoA [endoplasmic reticulum membrane] + AMP [endoplasmic reticulum membrane] + diphosphate [endoplasmic reticulum membrane] + 0.00023148 prot_P30624 [cytoplasm] -> coenzyme A [endoplasmic reticulum membrane] + ATP [endoplasmic reticulum membrane] + myristate [endoplasmic reticulum membrane]
   Genes: FAA1 [YOR317W]

37. fatty-acid--CoA ligase (tetradecanoate), ER membrane (No1)
   coenzyme A [endoplasmic reticulum membrane] + ATP [endoplasmic reticulum membrane] + myristate [endoplasmic reticulum membrane] + 0.0095785 prot_P30624 [cytoplasm] -> myristoyl-CoA [endoplasmic reticulum membrane] + AMP [endoplasmic reticulum membrane] + diphosphate [endoplasmic reticulum membrane]
   Genes: FAA1 [YOR317W]

38. B-hydroxyacyl-CoA dehydratase (trans-tetradec-2-enoyl-CoA) (reversible) (No1)
   H2O [endoplasmic reticulum membrane] + trans-tetradec-2-enoyl-CoA [endoplasmic reticulum membrane] + 6.3131e-11 prot_P40857 [cytoplasm] -> (S)-3-hydroxytetradecanoyl-CoA [endoplasmic reticulum membrane]
   Genes: PHS1 [YJL097W]

39. B-ketoacyl-CoA reductase ((S)-3-hydroxypalmitoyl-CoA) (No1)
   H+ [endoplasmic reticulum membrane] + 3-oxopalmitoyl-CoA [endoplasmic reticulum membrane] + NADPH [endoplasmic reticulum membrane] + 8.5734e-10 prot_P38286 [cytoplasm] -> NADP(+) [endoplasmic reticulum membrane] + (S)-3-hydroxypalmitoyl-CoA [endoplasmic reticulum membrane]
   Genes: IFA38 [YBR159W]

40. B-hydroxyacyl-CoA dehydratase (trans-hexadec-2-enoyl-CoA) (No1)
   (S)-3-hydroxypalmitoyl-CoA [endoplasmic reticulum membrane] + 6.3131e-11 prot_P40857 [cytoplasm] -> H2O [endoplasmic reticulum membrane] + trans-hexadec-2-enoyl-CoA [endoplasmic reticulum membrane]
   Genes: PHS1 [YJL097W]

41. trans-2-enoyl-CoA reductase (n-C16:0CoA) (No1)
   H+ [endoplasmic reticulum membrane] + NADPH [endoplasmic reticulum membrane] + trans-hexadec-2-enoyl-CoA [endoplasmic reticulum membrane] + 2.1335e-06 prot_Q99190 [cytoplasm] -> palmitoyl-CoA [endoplasmic reticulum membrane] + NADP(+) [endoplasmic reticulum membrane]
   Genes: TSC13 [YDL015C]

42. elongase II (3-oxooctadecanoyl-CoA) (No1)
   malonyl-CoA [endoplasmic reticulum membrane] + H+ [endoplasmic reticulum membrane] + palmitoyl-CoA [endoplasmic reticulum membrane] + 2.7778e-06 prot_P25358 [cytoplasm] -> carbon dioxide [endoplasmic reticulum membrane] + coenzyme A [endoplasmic reticulum membrane] + 3-oxooctadecanoyl-CoA [endoplasmic reticulum membrane]
   Genes: ELO2 [YCR034W]

43. B-ketoacyl-CoA reductase (3-hydroxyoctadecanoyl-CoA) (No1)
   H+ [endoplasmic reticulum membrane] + 3-oxooctadecanoyl-CoA [endoplasmic reticulum membrane] + NADPH [endoplasmic reticulum membrane] + 8.5734e-10 prot_P38286 [cytoplasm] -> NADP(+) [endoplasmic reticulum membrane] + 3-hydroxyoctadecanoyl-CoA [endoplasmic reticulum membrane]
   Genes: IFA38 [YBR159W]

44. B-hydroxyacyl-CoA dehydratase (trans-octadec-2-enoyl-CoA) (No1)
   3-hydroxyoctadecanoyl-CoA [endoplasmic reticulum membrane] + 6.3131e-11 prot_P40857 [cytoplasm] -> H2O [endoplasmic reticulum membrane] + trans-octadec-2-enoyl-CoA [endoplasmic reticulum membrane]
   Genes: PHS1 [YJL097W]

45. trans-2-enoyl-CoA reductase (n-C18:0CoA) (No1)
   H+ [endoplasmic reticulum membrane] + NADPH [endoplasmic reticulum membrane] + trans-octadec-2-enoyl-CoA [endoplasmic reticulum membrane] + 2.1335e-06 prot_Q99190 [cytoplasm] -> stearoyl-CoA [endoplasmic reticulum membrane] + NADP(+) [endoplasmic reticulum membrane]
   Genes: TSC13 [YDL015C]

46. elongase II or III (3-oxoicosanoyl-CoA) (arm)
   malonyl-CoA + H+ + stearoyl-CoA -> pmet_r_2157  (endoplasmic reticulum membrane)
   Genes: ELO2 [YCR034W] or ELO3 [YLR372W]

47. elongase II or III (3-oxoicosanoyl-CoA) (No1)
   2.7778e-06 prot_P25358 [cytoplasm] + pmet_r_2157 [endoplasmic reticulum membrane] -> carbon dioxide [endoplasmic reticulum membrane] + coenzyme A [endoplasmic reticulum membrane] + 3-oxoicosanoyl-CoA [endoplasmic reticulum membrane]
   Genes: ELO2 [YCR034W]

48. B-ketoacyl-CoA reductase (3-hydroxyicosanoyl-CoA) (No1)
   H+ [endoplasmic reticulum membrane] + 3-oxoicosanoyl-CoA [endoplasmic reticulum membrane] + NADPH [endoplasmic reticulum membrane] + 8.5734e-10 prot_P38286 [cytoplasm] -> NADP(+) [endoplasmic reticulum membrane] + 3-hydroxyicosanoyl-CoA [endoplasmic reticulum membrane]
   Genes: IFA38 [YBR159W]

49. B-hydroxyacyl-CoA dehydratase (trans-icos-2-enoyl-CoA) (No1)
   3-hydroxyicosanoyl-CoA [endoplasmic reticulum membrane] + 6.3131e-11 prot_P40857 [cytoplasm] -> H2O [endoplasmic reticulum membrane] + trans-icos-2-enoyl-CoA [endoplasmic reticulum membrane]
   Genes: PHS1 [YJL097W]

50. trans-2-enoyl-CoA reductase (n-C20:0CoA) (No1)
   H+ [endoplasmic reticulum membrane] + NADPH [endoplasmic reticulum membrane] + trans-icos-2-enoyl-CoA [endoplasmic reticulum membrane] + 2.1335e-06 prot_Q99190 [cytoplasm] -> icosanoyl-CoA [endoplasmic reticulum membrane] + NADP(+) [endoplasmic reticulum membrane]
   Genes: TSC13 [YDL015C]

51. elongase II or III (3-oxodocosanoyl-CoA) (arm)
   malonyl-CoA + H+ + icosanoyl-CoA -> pmet_r_2158  (endoplasmic reticulum membrane)
   Genes: ELO2 [YCR034W] or ELO3 [YLR372W]

52. elongase II or III (3-oxodocosanoyl-CoA) (No1)
   2.7778e-06 prot_P25358 [cytoplasm] + pmet_r_2158 [endoplasmic reticulum membrane] -> carbon dioxide [endoplasmic reticulum membrane] + coenzyme A [endoplasmic reticulum membrane] + 3-oxodocosanoyl-CoA [endoplasmic reticulum membrane]
   Genes: ELO2 [YCR034W]

53. B-ketoacyl-CoA reductase (3-hydroxydocosanoyl-CoA) (No1)
   H+ [endoplasmic reticulum membrane] + 3-oxodocosanoyl-CoA [endoplasmic reticulum membrane] + NADPH [endoplasmic reticulum membrane] + 8.5734e-10 prot_P38286 [cytoplasm] -> NADP(+) [endoplasmic reticulum membrane] + 3-hydroxydocosanoyl-CoA [endoplasmic reticulum membrane]
   Genes: IFA38 [YBR159W]

54. B-hydroxyacyl-CoA dehydratase (trans-docos-2-enoyl-CoA) (No1)
   3-hydroxydocosanoyl-CoA [endoplasmic reticulum membrane] + 6.3131e-11 prot_P40857 [cytoplasm] -> H2O [endoplasmic reticulum membrane] + trans-docos-2-enoyl-CoA [endoplasmic reticulum membrane]
   Genes: PHS1 [YJL097W]

55. trans-2-enoyl-CoA reductase (n-C22:0CoA) (No1)
   H+ [endoplasmic reticulum membrane] + NADPH [endoplasmic reticulum membrane] + trans-docos-2-enoyl-CoA [endoplasmic reticulum membrane] + 2.1335e-06 prot_Q99190 [cytoplasm] -> docosanoyl-CoA [endoplasmic reticulum membrane] + NADP(+) [endoplasmic reticulum membrane]
   Genes: TSC13 [YDL015C]

56. elongase II or III (3-oxotetracosanoyl-CoA) (arm)
   malonyl-CoA + H+ + docosanoyl-CoA -> pmet_r_2159  (endoplasmic reticulum membrane)
   Genes: ELO2 [YCR034W] or ELO3 [YLR372W]

57. elongase II or III (3-oxotetracosanoyl-CoA) (No1)
   2.7778e-06 prot_P25358 [cytoplasm] + pmet_r_2159 [endoplasmic reticulum membrane] -> carbon dioxide [endoplasmic reticulum membrane] + coenzyme A [endoplasmic reticulum membrane] + 3-oxotetracosanoyl-CoA [endoplasmic reticulum membrane]
   Genes: ELO2 [YCR034W]

58. B-ketoacyl-CoA reductase (3-hydroxytetracosanoyl-CoA) (No1)
   H+ [endoplasmic reticulum membrane] + 3-oxotetracosanoyl-CoA [endoplasmic reticulum membrane] + NADPH [endoplasmic reticulum membrane] + 8.5734e-10 prot_P38286 [cytoplasm] -> NADP(+) [endoplasmic reticulum membrane] + 3-hydroxytetracosanoyl-CoA [endoplasmic reticulum membrane]
   Genes: IFA38 [YBR159W]

59. B-hydroxyacyl-CoA dehydratase (trans-tetracos-2-enoyl-CoA) (No1)
   3-hydroxytetracosanoyl-CoA [endoplasmic reticulum membrane] + 6.3131e-11 prot_P40857 [cytoplasm] -> H2O [endoplasmic reticulum membrane] + trans-tetracos-2-enoyl-CoA [endoplasmic reticulum membrane]
   Genes: PHS1 [YJL097W]

60. trans-2-enoyl-CoA reductase (n-C24:0CoA) (No1)
   H+ [endoplasmic reticulum membrane] + NADPH [endoplasmic reticulum membrane] + trans-tetracos-2-enoyl-CoA [endoplasmic reticulum membrane] + 2.1335e-06 prot_Q99190 [cytoplasm] -> tetracosanoyl-CoA [endoplasmic reticulum membrane] + NADP(+) [endoplasmic reticulum membrane]
   Genes: TSC13 [YDL015C]

61. elongase III (3-oxohexacosanoyl-CoA) (No1)
   malonyl-CoA [endoplasmic reticulum membrane] + H+ [endoplasmic reticulum membrane] + tetracosanoyl-CoA [endoplasmic reticulum membrane] + 2.7778e-06 prot_P40319 [cytoplasm] -> carbon dioxide [endoplasmic reticulum membrane] + coenzyme A [endoplasmic reticulum membrane] + 3-oxohexacosanoyl-CoA [endoplasmic reticulum membrane]
   Genes: ELO3 [YLR372W]

62. B-ketoacyl-CoA reductase ((S)-3-hydroxyhexacosanoyl-CoA) (No1)
   H+ [endoplasmic reticulum membrane] + 3-oxohexacosanoyl-CoA [endoplasmic reticulum membrane] + NADPH [endoplasmic reticulum membrane] + 8.5734e-10 prot_P38286 [cytoplasm] -> NADP(+) [endoplasmic reticulum membrane] + (S)-3-hydroxyhexacosanoyl-CoA [endoplasmic reticulum membrane]
   Genes: IFA38 [YBR159W]

63. B-hydroxyacyl-CoA dehydratase (trans-hexacos-2-enoyl-CoA) (No1)
   (S)-3-hydroxyhexacosanoyl-CoA [endoplasmic reticulum membrane] + 6.3131e-11 prot_P40857 [cytoplasm] -> H2O [endoplasmic reticulum membrane] + trans-hexacos-2-enoyl-CoA [endoplasmic reticulum membrane]
   Genes: PHS1 [YJL097W]

64. trans-2-enoyl-CoA reductase (n-C26:0CoA) (No1)
   H+ [endoplasmic reticulum membrane] + NADPH [endoplasmic reticulum membrane] + trans-hexacos-2-enoyl-CoA [endoplasmic reticulum membrane] + 2.1335e-06 prot_Q99190 [cytoplasm] -> NADP(+) [endoplasmic reticulum membrane] + hexacosanoyl-CoA [endoplasmic reticulum membrane]
   Genes: TSC13 [YDL015C]

65. B-hydroxyacyl-CoA dehydratase (trans-hexacos-2-enoyl-CoA) (reversible) (No1)
   H2O [endoplasmic reticulum membrane] + trans-hexacos-2-enoyl-CoA [endoplasmic reticulum membrane] + 6.3131e-11 prot_P40857 [cytoplasm] -> (S)-3-hydroxyhexacosanoyl-CoA [endoplasmic reticulum membrane]
   Genes: PHS1 [YJL097W]

66. B-hydroxyacyl-CoA dehydratase (trans-tetracos-2-enoyl-CoA) (reversible) (No1)
   H2O [endoplasmic reticulum membrane] + trans-tetracos-2-enoyl-CoA [endoplasmic reticulum membrane] + 6.3131e-11 prot_P40857 [cytoplasm] -> 3-hydroxytetracosanoyl-CoA [endoplasmic reticulum membrane]
   Genes: PHS1 [YJL097W]

67. elongase II or III (3-oxotetracosanoyl-CoA) (No2)
   2.7778e-06 prot_P40319 [cytoplasm] + pmet_r_2159 [endoplasmic reticulum membrane] -> carbon dioxide [endoplasmic reticulum membrane] + coenzyme A [endoplasmic reticulum membrane] + 3-oxotetracosanoyl-CoA [endoplasmic reticulum membrane]
   Genes: ELO3 [YLR372W]

68. B-hydroxyacyl-CoA dehydratase (trans-docos-2-enoyl-CoA) (reversible) (No1)
   H2O [endoplasmic reticulum membrane] + trans-docos-2-enoyl-CoA [endoplasmic reticulum membrane] + 6.3131e-11 prot_P40857 [cytoplasm] -> 3-hydroxydocosanoyl-CoA [endoplasmic reticulum membrane]
   Genes: PHS1 [YJL097W]

69. elongase II or III (3-oxodocosanoyl-CoA) (No2)
   2.7778e-06 prot_P40319 [cytoplasm] + pmet_r_2158 [endoplasmic reticulum membrane] -> carbon dioxide [endoplasmic reticulum membrane] + coenzyme A [endoplasmic reticulum membrane] + 3-oxodocosanoyl-CoA [endoplasmic reticulum membrane]
   Genes: ELO3 [YLR372W]

70. B-hydroxyacyl-CoA dehydratase (trans-icos-2-enoyl-CoA) (reversible) (No1)
   H2O [endoplasmic reticulum membrane] + trans-icos-2-enoyl-CoA [endoplasmic reticulum membrane] + 6.3131e-11 prot_P40857 [cytoplasm] -> 3-hydroxyicosanoyl-CoA [endoplasmic reticulum membrane]
   Genes: PHS1 [YJL097W]

71. elongase II or III (3-oxoicosanoyl-CoA) (No2)
   pmet_r_2157 [endoplasmic reticulum membrane] + 2.7778e-06 prot_P40319 [cytoplasm] -> carbon dioxide [endoplasmic reticulum membrane] + coenzyme A [endoplasmic reticulum membrane] + 3-oxoicosanoyl-CoA [endoplasmic reticulum membrane]
   Genes: ELO3 [YLR372W]